Organism: Malus domestica
Source: MapMan bin assignment (PLAZA 5.0)

Genes assigned to this bin (1):
- MD10G1202400

MapMan bin: Protein biosynthesis > mRNA quality control > Exon Junction complex (EJC) > peripheral components > component RNPS1
Identifier: 17.3.1.2.1
Parent bin: Protein biosynthesis > mRNA quality control > Exon Junction complex (EJC) > peripheral components
